Clusters of the STRING functional association network
Organism: Equus caballus

BRCA1-A complex, and DNA/RNA polymerase superfamily: ENSECAP00000027761, ENSECAP00000030970, ENSECAP00000033660, ENSECAP00000037012, ENSECAP00000037436, ENSECAP00000038025, ENSECAP00000041224, ENSECAP00000043330, ENSECAP00000045540, ENSECAP00000054371
BRCA1-A complex: ENSECAP00000027761, ENSECAP00000033660, ENSECAP00000037012, ENSECAP00000037436, ENSECAP00000045540
Mixed, incl. Ribosomal protein S11, and Ribosomal protein S19: F7C9N2_HORSE, F6XNY6_HORSE, ENSECAP00000028958, ENSECAP00000033963, ENSECAP00000046108
Reverse transcriptase (RNA-dependent DNA polymerase): F7DTK9_HORSE, F7C182_HORSE, F7CAE7_HORSE, F7DR04_HORSE, F6TTH7_HORSE, F6X187_HORSE, F6YXP9_HORSE, F7AVM9_HORSE, F7ACT6_HORSE, F7DIT0_HORSE, F7CRI0_HORSE, F7BZ06_HORSE, F6U5G8_HORSE, F6W3J8_HORSE, F6UIS4_HORSE, F6S6K4_HORSE, F6YRL6_HORSE, F6YR11_HORSE, F6YF65_HORSE, F6XLV5_HORSE, F6WIJ9_HORSE, F6ZPB1_HORSE, F6RGW1_HORSE, F6QT81_HORSE, F7C1N4_HORSE, F6ZWN8_HORSE, F6VET6_HORSE, F6QTB2_HORSE, F7BA00_HORSE, F7AP15_HORSE, F6ZY24_HORSE, F7DFZ3_HORSE, F7CTE3_HORSE, F7DWS3_HORSE, F6T7N1_HORSE, F6U135_HORSE, F6YX12_HORSE, F6XZB3_HORSE, F6SST9_HORSE, F7B4S0_HORSE, F7DDK2_HORSE, F6UG21_HORSE, F6VJ65_HORSE, F6TQA5_HORSE, F6Y970_HORSE, F6YCD9_HORSE, F6Z175_HORSE, F6SCV2_HORSE, F6QQY5_HORSE, F6QQV5_HORSE, F6QX99_HORSE
Reverse transcriptase (RNA-dependent DNA polymerase): F7C182_HORSE, F7CAE7_HORSE, F7DR04_HORSE, F6TTH7_HORSE, F6X187_HORSE, F6YXP9_HORSE, F7AVM9_HORSE, F7ACT6_HORSE, F7CRI0_HORSE, F7BZ06_HORSE, F6U5G8_HORSE, F6W3J8_HORSE, F6UIS4_HORSE, F6S6K4_HORSE, F6YRL6_HORSE, F6YR11_HORSE, F6YF65_HORSE, F6XLV5_HORSE, F6WIJ9_HORSE, F6RGW1_HORSE, F6QT81_HORSE, F7C1N4_HORSE, F6VET6_HORSE, F6QTB2_HORSE, F7BA00_HORSE, F7AP15_HORSE, F6ZY24_HORSE, F7DFZ3_HORSE, F7CTE3_HORSE, F7DWS3_HORSE, F6T7N1_HORSE, F6U135_HORSE, F6YX12_HORSE, F6XZB3_HORSE, F6SST9_HORSE, F7B4S0_HORSE, F7DDK2_HORSE, F6VJ65_HORSE, F6TQA5_HORSE, F6Y970_HORSE, F6YCD9_HORSE, F6Z175_HORSE, F6SCV2_HORSE, F6QQY5_HORSE, F6QQV5_HORSE, F6QX99_HORSE
Endonuclease-reverse transcriptase , and Metalloprotease DUBs: F7C182_HORSE, F7CAE7_HORSE, F6TTH7_HORSE, F6X187_HORSE, F6YXP9_HORSE, F7ACT6_HORSE, F7CRI0_HORSE, F7BZ06_HORSE, F6U5G8_HORSE, F6W3J8_HORSE, F6UIS4_HORSE, F6S6K4_HORSE, F6YRL6_HORSE, F6YR11_HORSE, F6XLV5_HORSE, F6QT81_HORSE, F6VET6_HORSE, F7BA00_HORSE, F7AP15_HORSE, F6ZY24_HORSE, F7DFZ3_HORSE, F7CTE3_HORSE, F7DWS3_HORSE, F6U135_HORSE, F6YX12_HORSE, F6XZB3_HORSE, F6SST9_HORSE, F7B4S0_HORSE, F6VJ65_HORSE, F6TQA5_HORSE, F6Y970_HORSE, F6Z175_HORSE, F6SCV2_HORSE, F6QQV5_HORSE, F6QX99_HORSE
BRCA1-A complex, and RNA-templated DNA biosynthetic process: F7C182_HORSE, F7CAE7_HORSE, F6TTH7_HORSE, F6YXP9_HORSE, F7CRI0_HORSE, F6W3J8_HORSE, F6UIS4_HORSE, F7AP15_HORSE, F7DFZ3_HORSE, F6YX12_HORSE, F6XZB3_HORSE, F6SST9_HORSE, F7B4S0_HORSE, F6VJ65_HORSE, F6TQA5_HORSE, F6Z175_HORSE, F6SCV2_HORSE
Metalloprotease DUBs: F7C182_HORSE, F7CAE7_HORSE, F6YXP9_HORSE, F7CRI0_HORSE, F7AP15_HORSE, F6YX12_HORSE, F6SST9_HORSE, F7B4S0_HORSE, F6VJ65_HORSE, F6TQA5_HORSE, F6Z175_HORSE
Reverse transcriptase (RNA-dependent DNA polymerase): F7C182_HORSE, F7CAE7_HORSE, F7CRI0_HORSE, F6VJ65_HORSE, F6Z175_HORSE
L1 transposable element, trimerization domain, and Reverse transcriptase (RNA-dependent DNA polymerase): F6X187_HORSE, F7BZ06_HORSE, F6U5G8_HORSE, F6S6K4_HORSE, F6YRL6_HORSE, F6XLV5_HORSE, F6QT81_HORSE, F6VET6_HORSE, F7BA00_HORSE, F6ZY24_HORSE, F7CTE3_HORSE, F7DWS3_HORSE, F6U135_HORSE, F6Y970_HORSE, F6QQV5_HORSE, F6QX99_HORSE
Mixed, incl. L1 transposable element, trimerization domain, and Endonuclease-reverse transcriptase: F6X187_HORSE, F7BZ06_HORSE, F6S6K4_HORSE, F6YRL6_HORSE, F6XLV5_HORSE, F6VET6_HORSE, F7BA00_HORSE, F6ZY24_HORSE, F7DWS3_HORSE, F6U135_HORSE, F6QQV5_HORSE
Mixed, incl. L1 transposable element, trimerization domain, and Protein of unknown function (DUF1725): F6X187_HORSE, F7BZ06_HORSE, F6VET6_HORSE, F6ZY24_HORSE, F6U135_HORSE, F6QQV5_HORSE
Mixed, incl. RNA-templated DNA biosynthetic process, and Base-excision repair: F7AVM9_HORSE, F6YF65_HORSE, F6WIJ9_HORSE, F6RGW1_HORSE, F6QTB2_HORSE, F6T7N1_HORSE, F7DDK2_HORSE
Cytosolic large ribosomal subunit: LOC100055584, RPL29, RPL27, RPL8, RPL7A, RPL23A, RPL15, RPL35A, RPL12, RPL13, RPL18A, RPLP0, RPL26, RPL9, RPL6, RPL38, RPL34, RPL3, RPL5, RPL30, RPL18, RPL27A, RPL4, RPL24, RPL22, RPL19, RPL28, RPS23, RPL11, RPL13A, RPL17-C18orf32, RPL36AL, RPL37A, RPL23, RPL14, RPL7, LOC111772418, RPL36, RPL39, RPL31, RPL37, RPL35
Protein of unknown function (DUF1725): F6WXL0_HORSE, F6SHW4_HORSE, F6ZKI4_HORSE, F7B7Q6_HORSE, F7DC66_HORSE, F6TG79_HORSE, ENSECAP00000023788, ENSECAP00000024281, ENSECAP00000024967, ENSECAP00000026942, ENSECAP00000030419, ENSECAP00000032709, ENSECAP00000034474, ENSECAP00000034496, ENSECAP00000035107, ENSECAP00000035784, ENSECAP00000036791, ENSECAP00000037265, ENSECAP00000038129, ENSECAP00000040198, ENSECAP00000040501, ENSECAP00000041182, ENSECAP00000043317, ENSECAP00000045535, ENSECAP00000050565
Protein of unknown function (DUF1725): F6SHW4_HORSE, F6ZKI4_HORSE, F7B7Q6_HORSE, F7DC66_HORSE, F6TG79_HORSE, ENSECAP00000023788, ENSECAP00000024281, ENSECAP00000030419, ENSECAP00000032709, ENSECAP00000034474, ENSECAP00000034496, ENSECAP00000036791, ENSECAP00000037265, ENSECAP00000038129, ENSECAP00000040198, ENSECAP00000040501, ENSECAP00000041182, ENSECAP00000043317, ENSECAP00000045535, ENSECAP00000050565
Protein of unknown function (DUF1725), and Double-stranded DNA exodeoxyribonuclease activity: F6SHW4_HORSE, F6ZKI4_HORSE, F7B7Q6_HORSE, F6TG79_HORSE, ENSECAP00000023788, ENSECAP00000024281, ENSECAP00000030419, ENSECAP00000034474, ENSECAP00000034496, ENSECAP00000036791, ENSECAP00000037265, ENSECAP00000038129, ENSECAP00000040198, ENSECAP00000040501, ENSECAP00000045535
Double-stranded DNA exodeoxyribonuclease activity, and Protein of unknown function (DUF1725): F7B7Q6_HORSE, F6TG79_HORSE, ENSECAP00000024281, ENSECAP00000034474, ENSECAP00000034496, ENSECAP00000037265, ENSECAP00000038129, ENSECAP00000040198, ENSECAP00000040501, ENSECAP00000045535
Double-stranded DNA exodeoxyribonuclease activity, and Protein of unknown function (DUF1725): F7B7Q6_HORSE, ENSECAP00000034474, ENSECAP00000037265, ENSECAP00000038129, ENSECAP00000045535
Cytosolic large ribosomal subunit: RPL29, RPL27, RPL8, RPL7A, RPL15, RPL35A, RPL12, RPL13, RPL18A, RPLP0, RPL26, RPL9, RPL3, RPL5, RPL30, RPL18, RPL27A, RPL4, RPL24, RPL22, RPL19, RPL28, RPS23, RPL11, RPL13A, RPL17-C18orf32, RPL36AL, RPL37A, RPL23, RPL14, RPL7, LOC111772418, RPL36, RPL39, RPL31, RPL37, RPL35
Kinesin motor domain, conserved site: KIF2B, KIF11, RACGAP1, KIF4A, KIF22, KIF23, KIF17, KIF18A, KIF18B, KIF20B, KIF14, CENPE, PRC1, ECT2, KIFC1, KIF2A
Cytosolic large ribosomal subunit: RPL27, RPL8, RPL15, RPL35A, RPL13, RPL18A, RPLP0, RPL26, RPL9, RPL3, RPL5, RPL30, RPL27A, RPL4, RPL24, RPL22, RPL19, RPL28, RPS23, RPL11, RPL13A, RPL17-C18orf32, RPL37A, RPL23, RPL14, RPL7, LOC111772418, RPL36, RPL39, RPL31, RPL35
Mixed, incl. Pancreatic ribonuclease, and Ly-6 antigen/uPA receptor-like: F7D7P5_HORSE, RNASE11, RNASE12, F6UTM9_HORSE, LOC100072707, GPRIN2, VWA7, SMIM41, F6VQX0_HORSE, TMEM9B, BTNL2, PINLYP, METTL17, FAM50B, LY6G6F, C20H6orf10, PATE1, LOC100630784, DCLK3, PATE2, MYOT, C15H2orf50, ENSECAP00000023480, LOC111772202, LY6H, ENSECAP00000025919, LOC111767425, GLB1L2, C10orf143, LYPD2, ZSCAN22, LYPD5, ENSECAP00000032419, LEAP2, LOC100052871, LYNX1, ENSECAP00000038610, GPBP1L1, PATE3, FBXL18, ENSECAP00000040766, LOC100053069, MRAP2, ENSECAP00000044225, C1orf232, RNASE13, ENSECAP00000046094, LY6L, EDDM13, FAM240A, SMIM31, SMIM28, LOC100065755, SAPCD1
Mixed, incl. Pancreatic ribonuclease, and Ly-6 antigen/uPA receptor-like: RNASE11, RNASE12, F6UTM9_HORSE, LOC100072707, GPRIN2, SMIM41, PINLYP, METTL17, PATE1, LOC100630784, DCLK3, PATE2, MYOT, C15H2orf50, ENSECAP00000023480, LOC111772202, LY6H, ENSECAP00000025919, LOC111767425, GLB1L2, C10orf143, LYPD2, ZSCAN22, LYPD5, ENSECAP00000032419, LEAP2, LOC100052871, LYNX1, ENSECAP00000038610, PATE3, ENSECAP00000040766, LOC100053069, C1orf232, RNASE13, ENSECAP00000046094, LY6L, EDDM13, FAM240A, SMIM31, SMIM28, LOC100065755
Mixed, incl. Pancreatic ribonuclease, and Ly-6 antigen/uPA receptor-like: RNASE11, RNASE12, F6UTM9_HORSE, LOC100072707, GPRIN2, PINLYP, METTL17, PATE1, LOC100630784, DCLK3, PATE2, MYOT, C15H2orf50, LOC111772202, LY6H, ENSECAP00000025919, LOC111767425, GLB1L2, LYPD2, ZSCAN22, LYPD5, ENSECAP00000032419, LEAP2, LOC100052871, LYNX1, ENSECAP00000038610, PATE3, ENSECAP00000040766, LOC100053069, RNASE13, ENSECAP00000046094, LY6L, LOC100065755
Mixed, incl. Pancreatic ribonuclease, and Ly-6 antigen/uPA receptor-like: RNASE11, RNASE12, F6UTM9_HORSE, LOC100072707, GPRIN2, PINLYP, METTL17, PATE1, DCLK3, PATE2, MYOT, C15H2orf50, LY6H, GLB1L2, LYPD2, ZSCAN22, LYPD5, ENSECAP00000032419, LEAP2, LOC100052871, LYNX1, ENSECAP00000038610, PATE3, LOC100053069, RNASE13, ENSECAP00000046094, LY6L, LOC100065755
Mixed, incl. Pancreatic ribonuclease, and u-PAR/Ly-6 domain: RNASE11, RNASE12, F6UTM9_HORSE, LOC100072707, PINLYP, METTL17, PATE1, PATE2, GLB1L2, LYPD5, ENSECAP00000032419, LEAP2, ENSECAP00000038610, PATE3, RNASE13, ENSECAP00000046094, LY6L
Mixed, incl. Pancreatic ribonuclease, and u-PAR/Ly-6 domain: RNASE11, PINLYP, PATE1, PATE2, GLB1L2, LYPD5, ENSECAP00000032419, ENSECAP00000038610, PATE3, RNASE13, ENSECAP00000046094, LY6L
Mixed, incl. Pancreatic ribonuclease, and Beta-galactosidase 1-like: RNASE11, PATE1, PATE2, GLB1L2, PATE3, RNASE13
Mixed, incl. u-PAR/Ly-6 domain, and Ly-6 antigen / uPA receptor -like domain: PINLYP, LYPD5, ENSECAP00000032419, ENSECAP00000038610, ENSECAP00000046094, LY6L
Pancreatic ribonuclease, and S-adenosyl-L-methionine binding: RNASE12, F6UTM9_HORSE, LOC100072707, METTL17, LEAP2
Cytosolic large ribosomal subunit: RPL27, RPL8, RPL13, RPL18A, RPLP0, RPL26, RPL9, RPL3, RPL5, RPL30, RPL27A, RPL4, RPL22, RPL19, RPL28, RPS23, RPL13A, RPL17-C18orf32, RPL37A, RPL23, RPL14, RPL7, LOC111772418, RPL36, RPL39, RPL31
Mixed, incl. Snake toxin/toxin-like, and G protein-regulated inducer of neurite outgrowth: GPRIN2, DCLK3, MYOT, C15H2orf50, LY6H, LYPD2, ZSCAN22, LOC100052871, LYNX1, LOC100053069, LOC100065755
Mixed, incl. Basigin-like, and Type I interferon receptor binding: MYOT, C15H2orf50, ZSCAN22, LOC100052871, LOC100053069, LOC100065755
Snake toxin/toxin-like, and G protein-regulated inducer of neurite outgrowth: GPRIN2, DCLK3, LY6H, LYPD2, LYNX1
Mixed, incl. Reprimo family: SMIM41, C10orf143, C1orf232, EDDM13, SMIM31
Cytosolic large ribosomal subunit: RPL27, RPL8, RPL13, RPL18A, RPLP0, RPL9, RPL3, RPL27A, RPL4, RPL22, RPL28, RPS23, RPL13A, RPL17-C18orf32, RPL37A, RPL23, RPL14, RPL7, RPL36, RPL39, RPL31
Mostly uncharacterized, incl. XAP5 protein, and Vasculin family: F7D7P5_HORSE, VWA7, F6VQX0_HORSE, TMEM9B, BTNL2, FAM50B, LY6G6F, C20H6orf10, GPBP1L1, FBXL18, MRAP2, ENSECAP00000044225, SAPCD1
Mixed, incl. XAP5 protein, and Type 5 melanocortin receptor binding: VWA7, TMEM9B, BTNL2, FAM50B, LY6G6F, MRAP2, SAPCD1
Cytosolic large ribosomal subunit: RPL27, RPL13, RPL18A, RPLP0, RPL3, RPL4, RPL28, RPS23, RPL13A, RPL17-C18orf32, RPL23, RPL14, RPL7, RPL36, RPL39, RPL31
